A KEGG organism pathway
Organism: Xylophilus sp. GOD-11R (Prokaryotes > Bacteria > Betaproteobacteria > Xylophilus)
The steps and any description are KEGG's general ones. This genome's genes are matched to them by orthology.

## Genes
recJ (R9X41_16550): single-stranded-DNA-specific exonuclease RecJ [K07462; EC 3.1.-.-]
ssb (R9X41_00510): single-stranded DNA-binding protein [K03111]
recO (R9X41_17860): DNA repair protein RecO [K03584]
recR (R9X41_08905): recombination mediator RecR [K06187]
recA (R9X41_22670): recombinase RecA [K03553]
polA (R9X41_05620): DNA polymerase I [K02335; EC 2.7.7.7]
ruvA (R9X41_20445): Holliday junction branch migration protein RuvA [K03550]
ruvB (R9X41_20435): Holliday junction branch migration DNA helicase RuvB [K03551; EC 5.6.2.4]
ruvC (R9X41_18865): crossover junction endodeoxyribonuclease RuvC [K01159; EC 3.1.21.10]
recG (R9X41_21680): ATP-dependent DNA helicase RecG [K03655; EC 5.6.2.4]
dnaE (R9X41_12520): DNA polymerase III subunit alpha [K02337; EC 2.7.7.7]
dnaN (R9X41_23420): DNA polymerase III subunit beta [K02338; EC 2.7.7.7]
dnaX (R9X41_08895): DNA polymerase III subunit gamma/tau [K02343; EC 2.7.7.7]
holA (R9X41_00740): DNA polymerase III subunit delta [K02340; EC 2.7.7.7]
R9X41_11555: DNA polymerase III subunit delta' [K02341; EC 2.7.7.7]
dnaQ (R9X41_07385): DNA polymerase III subunit epsilon [K02342; EC 2.7.7.7]
R9X41_11750: DNA polymerase III subunit chi [K02339; EC 2.7.7.7]
priA (R9X41_04100): primosomal protein N' [K04066; EC 5.6.2.4]
priB (R9X41_13190): primosomal replication protein N [K02686]

This pathway is Homologous recombination - Xylophilus sp. GOD-11R.
KEGG pathway xyg03440
Class: Genetic Information Processing > Replication and repair

Homologous recombination (HR) is essential for the accurate repair of DNA double-strand breaks (DSBs), potentially lethal lesions. HR takes place in the late S-G2 phase of the cell cycle and involves the generation of a single-stranded region of DNA, followed by strand invasion, formation of a Holliday junction, DNA synthesis using the intact strand as a template, branch migration and resolution. It is investigated that RecA/Rad51 family proteins play a central role. The breast cancer susceptibility protein Brca2 and the RecQ helicase BLM (Bloom syndrome mutated) are tumor suppressors that maintain genome integrity, at least in part, through HR.
